Organism: Ananas comosus
Source: PlantRegMap
Method: promoter scan with the factor's binding motif, no further support

Genes with the motif in their promoter (205):
Aco000289, Aco000294, Aco000523, Aco000796, Aco000809, Aco001201, Aco001527, Aco001602, Aco001843, Aco002155, Aco002396, Aco002535, Aco002567, Aco002729, Aco002824, Aco002891, Aco003304, Aco003455, Aco003494, Aco003538, Aco003661, Aco003716, Aco004047, Aco004213, Aco004312,
Aco004486, Aco004639, Aco004802, Aco005131, Aco005282, Aco005487, Aco005581, Aco005970, Aco005980, Aco006024, Aco006359, Aco006645, Aco006706, Aco006759, Aco006826, Aco006887, Aco007092, Aco007262, Aco007359, Aco007400, Aco007607, Aco007803, Aco008036, Aco008528, Aco008586,
Aco008663, Aco008781, Aco008845, Aco008958, Aco008970, Aco009035, Aco009131, Aco009275, Aco009478, Aco009492, Aco009604, Aco009667, Aco009946, Aco010013, Aco010017, Aco010092, Aco010124, Aco010131, Aco010159, Aco010208, Aco010339, Aco010345, Aco010356, Aco010789, Aco010824,
Aco010908, Aco010994, Aco011047, Aco011199, Aco011391, Aco011408, Aco011426, Aco011437, Aco011890, Aco011915, Aco011990, Aco012048, Aco012206, Aco012255, Aco012272, Aco012573, Aco012612, Aco012625, Aco012776, Aco013102, Aco013129, Aco013188, Aco013393, Aco013513, Aco013574,
Aco013625, Aco013892, Aco013916, Aco013968, Aco014234, Aco014299, Aco014457, Aco014850, Aco014992, Aco015059, Aco015066, Aco015122, Aco015161, Aco015174, Aco015372, Aco015377, Aco015385, Aco015472, Aco015585, Aco015887, Aco016380, Aco016437, Aco016438, Aco016560, Aco016667,
Aco016948, Aco017012, Aco017056, Aco017110, Aco017192, Aco017246, Aco017347, Aco017373, Aco017461, Aco017546, Aco017648, Aco017649, Aco017866, Aco017881, Aco017949, Aco018029, Aco018170, Aco018566, Aco018661, Aco019221, Aco019240, Aco019255, Aco019361, Aco019860, Aco019918,
Aco020006, Aco020125, Aco020303, Aco020408, Aco020635, Aco021015, Aco021271, Aco021477, Aco021567, Aco021744, Aco021965, Aco022112, Aco022216, Aco022399, Aco022759, Aco022766, Aco022867, Aco023381, Aco023557, Aco023566, Aco023841, Aco023860, Aco023871, Aco024146, Aco024148,
Aco024400, Aco024567, Aco024687, Aco024773, Aco024808, Aco025351, Aco025797, Aco025871, Aco025887, Aco026321, Aco026352, Aco026471, Aco026635, Aco027083, Aco027768, Aco027843, Aco028408, Aco028480, Aco028594, Aco029180, Aco029274, Aco029305, Aco029532, Aco029587, Aco029869,
Aco030407, Aco030525, Aco030715, Aco030735, Aco031535

Regulon: Aco010230 targets
